Nucleotide metabolism > purines > extracellular ATP > adenosine proton symporter (ENT3)
Dioscorea dumetorum, MapMan bin assignment (PLAZA 5.0)

Identifier: 6.1.6.3
Parent bin: Nucleotide metabolism > purines > extracellular ATP

Genes assigned to this bin (4):
DDU152G0031, DDU152G0059, DDU509G0157, DDU509G0315
